Polypeptide chain elongation in Rhizobium gallicum bv. gallicum R602sp

Class: Protein biosynthesis. Proteins placed by automatic annotation (unreviewed entries).

Other members. Genes: efp (RGR602_CH03922, A0A0B4X527)
